# Pag.B05G001255.1.v3.1
Organism: Populus alba x Populus glandulosa

Ligands in cell-cell communication lists:
1. Pag.A08G001261.2.v3.1: listed by PlantPhoneDB; from orthologs